Organism: Oceaniradius stylonematis. Proteins placed by automatic annotation (unreviewed entries).

Sub-pathway: lipid IV(A) from (3R)-3-hydroxytetradecanoyl-[acyl-carrier-protein] and UDP-N-acetyl-alpha-D-glucosamine
Step 1 of 6: acyl-[acyl-carrier-protein]--UDP-N-acetylglucosamine O-acyltransferase (EC 2.3.1.129). Genes: lpxA (DEM25_002270, A0A3A8AE74)
  a (3R)-hydroxyacyl-[ACP] + UDP-N-acetyl-alpha-D-glucosamine = a UDP-3-O-[(3R)-3-hydroxyacyl]-N-acetyl-alpha-D-glucosamine + holo-[ACP] [RHEA:67812]
Step 2 of 6: UDP-3-O-acyl-N-acetylglucosamine deacetylase (EC 3.5.1.108). Genes: lpxC (DEM25_014455, A0A3A8A668)
  a UDP-3-O-[(3R)-3-hydroxyacyl]-N-acetyl-alpha-D-glucosamine + H2O = a UDP-3-O-[(3R)-3-hydroxyacyl]-alpha-D-glucosamine + acetate [RHEA:67816]
Step 6 of 6: tetraacyldisaccharide 4'-kinase (EC 2.7.1.130). Genes: lpxK (DEM25_003770, A0A3A8APJ5)
  a lipid A disaccharide + ATP = a lipid IVA + ADP + H(+) [RHEA:67840]

Pathway: lipid IV(A) biosynthesis (glycolipid biosynthesis) in Oceaniradius stylonematis.
